A KEGG organism pathway
Organism: Carnobacterium antarcticum (Prokaryotes > Bacteria > Bacilli > Carnobacterium)
Genes are placed on KEGG's reference pathway by orthology. The organism may not use every step.

## Reaction sequence 1
1) UDP-N-acetyl-alpha-D-glucosamine => UDP-2-acetamido-2,6-dideoxy-beta-L-arabino-hexos-4-ulose. UDP-N-acetyl-alpha-D-glucosamine <=> UDP-2-acetamido-2,6-dideoxy-beta-L-arabino-hexos-4-ulose + H2O (R09697, EC 4.2.1.115). Catalysed by UDP-N-acetylglucosamine 4,6-dehydratase: NY10_928.
2) UDP-2-acetamido-2,6-dideoxy-beta-L-arabino-hexos-4-ulose <=> UDP-2-acetamido-2,6-dideoxy-beta-L-lyxo-4-hexulose (R12553, EC 1.1.1.367). Catalysed by UDP-2-acetamido-2,6-beta-L-arabino-hexul-4-ose reductase: NY10_927.
3) UDP-2-acetamido-2,6-dideoxy-beta-L-lyxo-4-hexulose => UDP-2-acetamido-2,6-dideoxy-beta-L-talose. UDP-2-acetamido-2,6-dideoxy-beta-L-lyxo-4-hexulose + NADPH + H+ <=> UDP-2-acetamido-2,6-dideoxy-beta-L-talose + NADP+ (R12552, EC 1.1.1.367). Catalysed by UDP-2-acetamido-2,6-beta-L-arabino-hexul-4-ose reductase: NY10_927.
4) UDP-2-acetamido-2,6-dideoxy-beta-L-talose <=> UDP-N-acetyl-beta-L-fucosamine (R10676, EC 5.1.3.28). Catalysed by UDP-N-acetyl-L-fucosamine synthase: NY10_926.

## Further reactions
- UDP-N-acetyl-alpha-D-glucosamine => UDP-2-acetamido-4-dehydro-2,6-dideoxyglucose. UDP-N-acetyl-alpha-D-glucosamine <=> UDP-2-acetamido-4-dehydro-2,6-dideoxyglucose + H2O (R10266, EC 4.2.1.135). Catalysed by UDP-N-acetylglucosamine 4,6-dehydratase: NY10_772, NY10_932.
- 2,4-Diacetamido-2,4,6-trideoxy-D-mannopyranose => N,N'-Diacetyllegionaminate. 2,4-Diacetamido-2,4,6-trideoxy-D-mannopyranose + Phosphoenolpyruvate + H2O <=> N,N'-Diacetyllegionaminate + Orthophosphate (R10304, EC 2.5.1.101). Catalysed by N,N'-diacetyllegionaminate synthase: NY10_960.
- UDP-N-acetyl-alpha-D-glucosamine <=> UDP-N-acetyl-D-mannosamine (R00420, EC 5.1.3.14). Catalysed by UDP-N-acetylglucosamine 2-epimerase (non-hydrolysing): NY10_967.
- D-Glucose 1-phosphate <=> UDP-glucose. UTP + D-Glucose 1-phosphate <=> Diphosphate + UDP-glucose (R00289, EC 2.7.7.9). Catalysed by UTP--glucose-1-phosphate uridylyltransferase: NY10_2154, NY10_936.
- N-Acetyl-alpha-D-glucosamine 1-phosphate => UDP-N-acetyl-alpha-D-glucosamine. UTP + N-Acetyl-alpha-D-glucosamine 1-phosphate <=> Diphosphate + UDP-N-acetyl-alpha-D-glucosamine (R00416, EC 2.7.7.23). Catalysed by bifunctional UDP-N-acetylglucosamine pyrophosphorylase / glucosamine-1-phosphate N-acetyltransferase: NY10_1853.

This pathway is O-Antigen nucleotide sugar biosynthesis - Carnobacterium antarcticum.
KEGG pathway carc00541
Class: Metabolism > Glycan biosynthesis and metabolism

## Modules complete in this genome
- UDP-L-FucNAc biosynthesis, UDP-GlcNAc => UDP-L-FucNAc (M00923)
- CMP-Leg5Ac7Ac biosynthesis, UDP-BacNAc4NAc => CMP-Leg5Ac7Ac (M01011)
